Acetyl-CoA biosynthesis in Pseudomonas abyssi

Class: Metabolic intermediate biosynthesis. Proteins placed by automatic annotation (unreviewed entries).

Sub-pathway: acetyl-CoA from acetate
Step 1 of 2: acetate kinase (EC 2.7.2.1). Genes: ackA (CNQ84_05645, A0A2A3MKR3), ackA (ASB58_01430, A0A395R7L2)
  acetate + ATP = acetyl phosphate + ADP [RHEA:11352]
Step 2 of 2: phosphate acetyltransferase (EC 2.3.1.8). Genes: CNQ84_05640 (A0A2A3MKQ6), ASB58_01425 (A0A395RB04)
  acetyl-CoA + phosphate = acetyl phosphate + CoA [RHEA:19521]
